Carbohydrate-active enzymes of one genome, by CAZy family (locus or protein name [GenBank protein]).
Glycoside Hydrolases (GH) in 67 proteins; GlycosylTransferases (GT) in 33 proteins; Carbohydrate Esterases (CE) in 4 proteins; Carbohydrate-Binding Modules (CBM) in 7 proteins

GH1 (29): Fi14EGH31_00820 (fragment) [BCL56370.1]; Fi14EGH31_01660 (fragment) [BCL56454.1]; Fi14EGH31_00830 (Bgla_1) (fragment) [BCL56371.1]; Fi14EGH31_01640 (Bgla_2) [BCL56452.1]; Fi14EGH31_29190 (Bgla_9) [BCL59207.1]; Fi14EGH31_09320 [BCL57220.1]; Fi14EGH31_12240 [BCL57512.1]; Fi14EGH31_21530 (Bgla_5) [BCL58441.1]; Fi14EGH31_05130 (Bgla_3) [BCL56801.1]; Fi14EGH31_27560 (Arb_2) [BCL59044.1]; Fi14EGH31_10470 [BCL57335.1]; Fi14EGH31_10910 (Bgla_4) [BCL57379.1]; Fi14EGH31_05060 [BCL56794.1]; Fi14EGH31_21600 (BglH) [BCL58448.1]; Fi14EGH31_03950 [BCL56683.1]; Fi14EGH31_10510 [BCL57339.1]; Fi14EGH31_23000 (Bgla_6) [BCL58588.1]; Fi14EGH31_28280 [BCL59116.1]; Fi14EGH31_16340 (Bgla_3) [BCL57922.1]; Fi14EGH31_16670 [BCL57955.1]; Fi14EGH31_25300 (Arb_1) [BCL58818.1]; Fi14EGH31_27800 (Bgla_7) [BCL59068.1]; Fi14EGH31_18960 (LacG) [BCL58184.1]; Fi14EGH31_09210 (Bgla_2) [BCL57209.1]; Fi14EGH31_02240 (Bgla_1) [BCL56512.1]; Fi14EGH31_27070 [BCL58995.1]; Fi14EGH31_28430 [BCL59131.1]; Fi14EGH31_03860 [BCL56674.1]; Fi14EGH31_28940 (Bgla_8) [BCL59182.1]
GH2 (1): Fi14EGH31_08760 (LacZ) [BCL57164.1]
GH3 (3): Fi14EGH31_03870 [BCL56675.1]; Fi14EGH31_03960 [BCL56684.1]; Fi14EGH31_09220 [BCL57210.1]
GH3+GH30 (1): Fi14EGH31_21890 [BCL58477.1]
GH4 (2): Fi14EGH31_14530 (LicH) [BCL57741.1]; Fi14EGH31_02100 (fragment) [BCL56498.1]
GH13 (5): Fi14EGH31_22300 [BCL58518.1]; Fi14EGH31_19770 [BCL58265.1]; Fi14EGH31_29220 [BCL59210.1]; Fi14EGH31_18480 [BCL58136.1]; Fi14EGH31_20250 (PulA) [BCL58313.1]
GH20 (2): Fi14EGH31_08710 [BCL57159.1]; Fi14EGH31_08700 [BCL57158.1]
GH23 (5): Fi14EGH31_04420 [BCL56730.1]; Fi14EGH31_09910 (fragment) [BCL57279.1]; Fi14EGH31_24120 [BCL58700.1]; Fi14EGH31_10070 (fragment) [BCL57295.1]; Fi14EGH31_23600 [BCL58648.1]
GH25 (3): Fi14EGH31_10040 [BCL57292.1]; Fi14EGH31_26700 [BCL58958.1]; Fi14EGH31_26250 [BCL58913.1]
GH32 (1): Fi14EGH31_00610 [BCL56349.1]
GH36 (1): Fi14EGH31_29210 (GalA) [BCL59209.1]
GH55 (1): Fi14EGH31_06320 [BCL56920.1]
GH73 (1): Fi14EGH31_26710 [BCL58959.1]
GH77 (1): Fi14EGH31_20880 (MalA) [BCL58376.1]
GH78 (1): Fi14EGH31_04000 [BCL56688.1]
GH84+CBM32+CBM32+CBM32 (1): Fi14EGH31_20890 [BCL58377.1]
GH128 (1): Fi14EGH31_06330 [BCL56921.1]
GH140 (2): Fi14EGH31_03980 [BCL56686.1]; Fi14EGH31_27770 [BCL59065.1]
GH170 (2): Fi14EGH31_03290 [BCL56617.1]; Fi14EGH31_16620 (fragment) [BCL57950.1]
GT2 (11): Fi14EGH31_06450 [BCL56933.1]; Fi14EGH31_26500 [BCL58938.1]; Fi14EGH31_23730 [BCL58661.1]; Fi14EGH31_11080 [BCL57396.1]; Fi14EGH31_26760 [BCL58964.1]; Fi14EGH31_06370 [BCL56925.1]; Fi14EGH31_26800 [BCL58968.1]; Fi14EGH31_26860 [BCL58974.1]; Fi14EGH31_26580 [BCL58946.1]; Fi14EGH31_26650 [BCL58953.1]; Fi14EGH31_26520 [BCL58940.1]
GT2+GT2 (1): Fi14EGH31_26600 [BCL58948.1]
GT4 (6): Fi14EGH31_26510 [BCL58939.1]; Fi14EGH31_26490 (CpsF) [BCL58937.1]; Fi14EGH31_06700 [BCL56958.1]; Fi14EGH31_06690 (RfaG) [BCL56957.1]; Fi14EGH31_16950 [BCL57983.1]; Fi14EGH31_16930 [BCL57981.1]
GT5 (2): Fi14EGH31_24980 (GlgA) [BCL58786.1]; Fi14EGH31_29030 [BCL59191.1]
GT14 (1): Fi14EGH31_26870 [BCL58975.1]
GT28 (1): Fi14EGH31_21400 (Murg1) [BCL58428.1]
GT32+GT2 (1): Fi14EGH31_10200 [BCL57308.1]
GT35 (1): Fi14EGH31_05690 [BCL56857.1]
GT51 (4): Fi14EGH31_19300 (fragment) [BCL58218.1]; Fi14EGH31_20460 [BCL58334.1]; Fi14EGH31_20450 [BCL58333.1]; Fi14EGH31_02630 [BCL56551.1]
GT119 (3): Fi14EGH31_05620 (SpovE) [BCL56850.1]; Fi14EGH31_05410 (Ftsw_1) [BCL56829.1]; Fi14EGH31_19730 (Ftsw_2) [BCL58261.1]
GT121 (1): Fi14EGH31_26920 [BCL58980.1]
CE4 (3): Fi14EGH31_00180 [BCL56306.1]; Fi14EGH31_16580 [BCL57946.1]; Fi14EGH31_14560 [BCL57744.1]
CE9 (1): Fi14EGH31_25930 (Nagα-2) [BCL58881.1]
CBM16+GH16+GH16 (1): Fi14EGH31_05140 [BCL56802.1]
CBM32+CBM32+GH20+CBM32 (1): Fi14EGH31_20900 [BCL58378.1]
CBM48+GH13 (1): Fi14EGH31_05680 (GlgB) [BCL56856.1]
CBM50 (1): Fi14EGH31_16860 [BCL57974.1]
CBM51+CBM32 (1): Fi14EGH31_22770 [BCL58565.1]

Together, these records describe Faecalibacillus intestinalis 14EGH31.